# Glycosphingolipid biosynthesis - ganglio series - Pyrenophora tritici-repentis
KEGG pathway ptrr00604
Organism: Pyrenophora tritici-repentis (Eukaryotes > Fungi > Ascomycetes > Dothideomycetes)
Derived from the reference map by orthology, which does not show that the pathway is active here.
Class: Metabolism > Glycan biosynthesis and metabolism

Reactions:
GM2 => GM3. GM2 + H2O <=> GM3 + N-Acetyl-D-galactosamine (R06004, EC 3.2.1.52). Catalysed by hexosaminidase: PtrM4_047320 (6344523), PtrM4_084670 (6348254), PtrM4_001850 (6349797).

Other genes on the map:
PtrM4_039920 (6345644): MFS transporter, PAT family, solute carrier family 33 (acetyl-CoA transportor), member 1 [K03372; EC 2.3.1.-]
